Vegetative structure development

Organism: Lathyrus sativus
Source: Plant Reactome R-LST-9031670; GO: developmental vegetative growth (GO:0080186)

Inferred computationally, by protein orthology, from the curated rice pathway; names of forms and residue numbers follow that pathway's proteins.

Part of: Growth and developmental processes
Sub-pathways:
- Regulation of leaf development
- Root structure development

Genes (sub-pathways included) (55): gene-LATHSAT_LOCUS10527, gene-LATHSAT_LOCUS10597, gene-LATHSAT_LOCUS11377, gene-LATHSAT_LOCUS11399, gene-LATHSAT_LOCUS12778, gene-LATHSAT_LOCUS12959, gene-LATHSAT_LOCUS13022, gene-LATHSAT_LOCUS13946, gene-LATHSAT_LOCUS14318, gene-LATHSAT_LOCUS14377, gene-LATHSAT_LOCUS15725, gene-LATHSAT_LOCUS15871, gene-LATHSAT_LOCUS16316, gene-LATHSAT_LOCUS17073, gene-LATHSAT_LOCUS17360, gene-LATHSAT_LOCUS1739, gene-LATHSAT_LOCUS19104, gene-LATHSAT_LOCUS19501, gene-LATHSAT_LOCUS20101, gene-LATHSAT_LOCUS20822, gene-LATHSAT_LOCUS21401, gene-LATHSAT_LOCUS22589, gene-LATHSAT_LOCUS22701, gene-LATHSAT_LOCUS23463, gene-LATHSAT_LOCUS24480, gene-LATHSAT_LOCUS24725, gene-LATHSAT_LOCUS24913, gene-LATHSAT_LOCUS25359, gene-LATHSAT_LOCUS25697, gene-LATHSAT_LOCUS25705, gene-LATHSAT_LOCUS26877, gene-LATHSAT_LOCUS27286, gene-LATHSAT_LOCUS27691, gene-LATHSAT_LOCUS28058, gene-LATHSAT_LOCUS28349, gene-LATHSAT_LOCUS28658, gene-LATHSAT_LOCUS28730, gene-LATHSAT_LOCUS29648, gene-LATHSAT_LOCUS29684, gene-LATHSAT_LOCUS29686, gene-LATHSAT_LOCUS29726, gene-LATHSAT_LOCUS30228, gene-LATHSAT_LOCUS30403, gene-LATHSAT_LOCUS30406, gene-LATHSAT_LOCUS462, gene-LATHSAT_LOCUS5287, gene-LATHSAT_LOCUS5407, gene-LATHSAT_LOCUS6639, gene-LATHSAT_LOCUS7185, gene-LATHSAT_LOCUS7279, gene-LATHSAT_LOCUS7503, gene-LATHSAT_LOCUS8506, gene-LATHSAT_LOCUS8841, gene-LATHSAT_LOCUS8983, gene-LATHSAT_LOCUS9559